A KEGG organism pathway
Organism: Paraburkholderia xenovorans LB400 (Prokaryotes > Bacteria > Betaproteobacteria > Paraburkholderia)
Genes are placed on KEGG's reference pathway by orthology. The organism may not use every step.

[Reactions]
Phosphoenolpyruvate <=> 3-Phosphonopyruvate (R00661, EC 5.4.2.9). Catalysed by phosphoenolpyruvate phosphomutase: aepX (DR64_4566).
3-Phosphonopyruvate => Phosphonoacetaldehyde. 3-Phosphonopyruvate <=> Phosphonoacetaldehyde + CO2 (R04053, EC 4.1.1.82). Catalysed by phosphonopyruvate decarboxylase: aepY (DR64_4565).
Phosphonoacetaldehyde => Acetaldehyde. Phosphonoacetaldehyde + H2O <=> Acetaldehyde + Orthophosphate (R00747, EC 3.11.1.1). Catalysed by phosphonoacetaldehyde hydrolase: phnX (DR64_4272).
Phosphonoacetaldehyde => Phosphonoacetate. Phosphonoacetaldehyde + NAD+ + H2O <=> Phosphonoacetate + NADH + H+ (R04251, EC 1.2.1.-). Catalysed by phosphonoacetaldehyde dehydrogenase: phnY (DR64_7179).
Phosphonoacetate => Acetate. Phosphonoacetate + H2O <=> Acetate + Orthophosphate (R00318, EC 3.11.1.2). Catalysed by phosphonoacetate hydrolase: phnA (DR64_7180).
Methylphosphonate => alpha-D-Ribose 1-methylphosphonate 5-triphosphate. ATP + Methylphosphonate <=> alpha-D-Ribose 1-methylphosphonate 5-triphosphate + Adenine (R10185, EC 2.7.8.37). Catalysed by alpha-D-ribose 1-methylphosphonate 5-triphosphate synthase subunit PhnL: phnL (DR64_4514); alpha-D-ribose 1-methylphosphonate 5-triphosphate synthase subunit PhnI: DR64_4511; alpha-D-ribose 1-methylphosphonate 5-triphosphate synthase subunit PhnH: phnH (DR64_4510); alpha-D-ribose 1-methylphosphonate 5-triphosphate synthase subunit PhnG: phnG (DR64_4509).
alpha-D-Ribose 1-methylphosphonate 5-triphosphate => alpha-D-Ribose 1-methylphosphonate 5-phosphate. alpha-D-Ribose 1-methylphosphonate 5-triphosphate + H2O <=> alpha-D-Ribose 1-methylphosphonate 5-phosphate + Diphosphate (R10186, EC 3.6.1.63). Catalysed by alpha-D-ribose 1-methylphosphonate 5-triphosphate diphosphatase: phnM (DR64_4515).
alpha-D-Ribose 1-methylphosphonate 5-phosphate => Methane + alpha-D-Ribose 1,2-cyclic phosphate 5-phosphate. alpha-D-Ribose 1-methylphosphonate 5-phosphate + S-Adenosyl-L-methionine + Reduced acceptor <=> alpha-D-Ribose 1,2-cyclic phosphate 5-phosphate + Methane + L-Methionine + 5'-Deoxyadenosine + Acceptor (R10204, EC 4.7.1.1). Catalysed by alpha-D-ribose 1-methylphosphonate 5-phosphate C-P lyase: phnJ (DR64_4512).
2-Aminoethylphosphonate => Phosphonoacetaldehyde. 2-Aminoethylphosphonate + Pyruvate <=> Phosphonoacetaldehyde + L-Alanine (R04152, EC 2.6.1.37). Catalysed by 2-aminoethylphosphonate-pyruvate transaminase: DR64_4564, phnW (DR64_4271), phnW (DR64_7186).

[Compounds on the reference map, across all species]
Pyruvate; Acetate; Glycine; Formate; Phosphoenolpyruvate; Acetaldehyde; D-Ribose 5-phosphate; D-Ribose 1,5-bisphosphate; Methane; 3-Phosphonopyruvate; Phosphonoacetaldehyde; 2-Aminoethylphosphonate; L-Phosphinothricin; 2-Amino-3-phosphonopropanoate; CMP-2-aminoethylphosphonate; CMP-N-trimethyl-2-aminoethylphosphonate; Diacylglyceryl-2-aminoethylphosphonate; Diacylglyceryl-N-trimethyl-2-aminoethylphosphonate; Lipophosphonoglycan; (2-Amino-1-hydroxyethyl)phosphonate; N-Monomethyl-2-aminoethylphosphonate; N-Dimethyl-2-aminoethylphosphonate; Ceramide 2-aminoethylphosphonate; Phosphonoacetate; Ciliatocholate; 1-Carboxyvinyl carboxyphosphonate; 3-(Hydrohydroxyphosphoryl)pyruvate; 2-Hydroxyethylphosphonate; Hydroxymethylphosphonate; Phosphonoformate; Bialaphos; N-Trimethyl-2-aminoethylphosphonate; Rhizocticin B; 2-Oxo-4-phosphonobutanoate; FR 900098; Formylphosphonate; Rhizocticin A; Phosphonoformyl-CMP; 2-Phosphinomethylmalate; Deamino-alpha-keto-demethylphosphinothricin; N-Acetyldemethylphosphinothricin; N-Acetyldemethylphosphinothricin tripeptide; N-Acetylbialaphos; N-Acetylphosphinothricin; Rhizocticin C; Rhizocticin D; Demethylphosphinothricin; Methylphosphonate; alpha-D-Ribose 1-methylphosphonate 5-triphosphate; alpha-D-Ribose 1-methylphosphonate 5-phosphate; alpha-D-Ribose 1,2-cyclic phosphate 5-phosphate; D-Ribose 2,5-bisphosphate; 3-Phosphinomethylmalate; 2-Acetamidoethylphosphonate; N-Ethylacetamide; (R)-2-(Phosphonomethyl)malate; (1R)-(2-Amino-1-hydroxyethyl)phosphonate

This pathway is Phosphonate and phosphinate metabolism - Paraburkholderia xenovorans LB400.
KEGG pathway bxb00440
Class: Metabolism > Metabolism of other amino acids

Natural products containing carbon-phosphorous bonds, so-called C-P compounds, are derivatives of phosphonate and phosphinate with substitution of alkyl group for hydrogen of phosphorus-hydrogen bonds. C-P compounds have been found in many organisms, but only protists and bacteria, mostly Actinobacteria, have biosynthetic capacity. A common reaction in the biosynthetic pathway is C-P bond forming reaction from phosphoenolpyruvate (PEP) to phosphonopyruvate (PnPy) catalyzed by PEP phosphomutase. 2-Aminoethylphosphonate (AEP) is the most abundant C-P compound in the natural world. AEP derivatives include phosphonoprotein, phosphonoglycan, and phosphonolipid. Other known C-P compounds are bioactive substances used in medicine (antibiotics) and agriculture (herbicide) such as fosfomycin, FR-33289, rhizocticin, and bialaphos.

[Related pathways]
Glycolysis / Gluconeogenesis; Pentose phosphate pathway; Glycine, serine and threonine metabolism
